Coenzyme metabolism > iron-sulfur cluster assembly machinery > mitochondrial ISC system > export machinery
Glycine max, MapMan bin assignment (PLAZA 5.0)

Identifier: 7.11.2.3
Parent bin: Coenzyme metabolism > iron-sulfur cluster assembly machinery > mitochondrial ISC system
Child terms with annotated genes: Coenzyme metabolism > iron-sulfur cluster assembly machinery > mitochondrial ISC system > export machinery > transport protein (ATM) (2); Coenzyme metabolism > iron-sulfur cluster assembly machinery > mitochondrial ISC system > export machinery > sulfhydryl oxidase (ERV1) (1)

Coenzyme metabolism > iron-sulfur cluster assembly machinery > mitochondrial ISC system > export machinery > transport protein (ATM) (2):
LOC100787870, LOC100779975

Coenzyme metabolism > iron-sulfur cluster assembly machinery > mitochondrial ISC system > export machinery > sulfhydryl oxidase (ERV1) (1):
- LOC100782995 (FAD-linked sulfhydryl oxidase ERV1)
